Phosphatidylglycerol biosynthesis in Serratia odorifera DSM 4582

Class: Phospholipid metabolism. Proteins placed by automatic annotation (unreviewed entries).

Sub-pathway: phosphatidylglycerol from CDP-diacylglycerol
Step 1 of 2: CDP-diacylglycerol--glycerol-3-phosphate 1-phosphatidyltransferase (EC 2.7.8.5). Genes: pgsA (HMPREF0758_4263, D4E7W3)
  a CDP-1,2-diacyl-sn-glycerol + sn-glycerol 3-phosphate = a 1,2-diacyl-sn-glycero-3-phospho-(1'-sn-glycero-3'-phosphate) + CMP + H(+) [RHEA:12593]
Step 2 of 2: phosphatidylglycerophosphatase (EC 3.1.3.27). Genes: pgpA (HMPREF0758_0223, D4DWC3)
  a 1,2-diacyl-sn-glycero-3-phospho-(1'-sn-glycero-3'-phosphate) + H2O = a 1,2-diacyl-sn-glycero-3-phospho-(1'-sn-glycerol) + phosphate [RHEA:33751]
